Organism: Vanilla planifolia. Proteins placed by automatic annotation (unreviewed entries).

Other members. Genes: HPP92_021163 (A0A835PUX1)

Pathway: flavonoid biosynthesis (secondary metabolite biosynthesis) in Vanilla planifolia.
